phosphatidylglycerol biosynthesis II (non-plastidic)

Organism: Solanum melongena
Source: EggplantCyc enzyme list, placed on PMN pathways by enzyme name (computationally predicted pathway/genome database)

Identifier: PWY4FS-8
Pathway class: Phosphatidylglycerol Biosynthesis
Sub-pathways: CDP-diacylglycerol biosynthesis I
Evidence in the reference record: computational

Summary (from the reference record of this pathway):
The biosynthesis of phosphatidylglycerol occurs at three subcellular locations, chloroplast, mitochondrion and ER. The chloroplastidic pathway (phosphatidylglycerol biosynthesis I (plastidic)) utilizes acyl-ACP as the acyl-donor [PMID 16774646], whereas the non-chloroplastidic pathway (depicted here) uses acyl-CoA as the acyl-donor.

Reaction steps:
[CDP-diacylglycerol biosynthesis I]
1. glycerone phosphate + NAD(P)H + H+ => sn-glycerol 3-phosphate + NAD(P)+ (EC 1.1.1.94; GLYC3PDEHYDROGBIOSYN-RXN)
   no enzyme is linked to this step in the database
2. an acyl-CoA + sn-glycerol 3-phosphate => a 2-lysophosphatidate + coenzyme A (EC 2.3.1.15; RXN-1381)
   enzyme: acyl-CoA:sn-glycerol-3-phosphate 1-O-acyltransferase, encoded by SME2.5_02132.1_G00003.1, SME2.5_02132.1_G00004.1, SME2.5_02959.1_G00003.1, SME2.5_03019.1_G00003.1, SME2.5_00230.1_G00007.1, SME2.5_00367.1_G00003.1, SME2.5_04665.1_G00002.1, SME2.5_00723.1_G00006.1, SME2.5_00867.1_G00001.1, SME2.5_07605.1_G00001.1, SME2.5_07605.1_G00003.1
3. an acyl-CoA + a 2-lysophosphatidate => a phosphatidate + coenzyme A (EC 2.3.1.51; RXN-1623)
   enzyme: acyl-CoA:1-acyl-sn-glycerol-3-phosphate 2-O-acyltransferase, encoded by SME2.5_12559.1_G00001.1, SME2.5_13065.1_G00002.1, SME2.5_14104.1_G00001.1, SME2.5_03559.1_G00003.1, SME2.5_04408.1_G00001.1, SME2.5_00394.1_G00010.1, SME2.5_00622.1_G00002.1, SME2.5_00622.1_G00003.1, SME2.5_06600.1_G00002.1, SME2.5_10904.1_G00002.1
4. CTP + a phosphatidate + H+ => a CDP-diacylglycerol + diphosphate (EC 2.7.7.41; CDPDIGLYSYN-RXN)
   enzyme: CTP:phosphatidate cytidyltransferase, encoded by SME2.5_01973.1_G00002.1, SME2.5_02364.1_G00008.1, SME2.5_01027.1_G00012.1, SME2.5_01135.1_G00002.1
5. a CDP-diacylglycerol + sn-glycerol 3-phosphate => CMP + a phosphatidylglycerophosphate + H+ (EC 2.7.8.5; PHOSPHAGLYPSYN-RXN)
   enzyme: phosphatidylglycerophosphate synthase, encoded by SME2.5_09445.1_G00002.1, SME2.5_01488.1_G00005.1
6. a phosphatidylglycerophosphate + H2O => a phosphatidylglycerol + phosphate (EC 3.1.3.27; PGPPHOSPHA-RXN)
   enzyme: phosphatidylglycerophosphatase, encoded by SME2.5_00135.1_G00017.1

Genes (28): SME2.5_02132.1_G00003.1, SME2.5_02132.1_G00004.1, SME2.5_02959.1_G00003.1, SME2.5_03019.1_G00003.1, SME2.5_00230.1_G00007.1, SME2.5_00367.1_G00003.1, SME2.5_04665.1_G00002.1, SME2.5_00723.1_G00006.1, SME2.5_00867.1_G00001.1, SME2.5_07605.1_G00001.1, SME2.5_07605.1_G00003.1, SME2.5_12559.1_G00001.1, SME2.5_13065.1_G00002.1, SME2.5_14104.1_G00001.1, SME2.5_03559.1_G00003.1, SME2.5_04408.1_G00001.1, SME2.5_00394.1_G00010.1, SME2.5_00622.1_G00002.1, SME2.5_00622.1_G00003.1, SME2.5_06600.1_G00002.1, SME2.5_10904.1_G00002.1, SME2.5_01973.1_G00002.1, SME2.5_02364.1_G00008.1, SME2.5_01027.1_G00012.1, SME2.5_01135.1_G00002.1, SME2.5_09445.1_G00002.1, SME2.5_01488.1_G00005.1, SME2.5_00135.1_G00017.1
